Carnitine biosynthesis in Coniochaeta ligniaria NRRL 30616

Class: Amine and polyamine biosynthesis. Proteins placed by automatic annotation (unreviewed entries).

Member: trimethyllysine dioxygenase (EC 1.14.11.8). Genes: CONLIGDRAFT_362237 (A0A1J7IS30)
  N(6),N(6),N(6)-trimethyl-L-lysine + 2-oxoglutarate + O2 = (3S)-3-hydroxy-N(6),N(6),N(6)-trimethyl-L-lysine + succinate + CO2 [RHEA:14181]
